Pyrimidine metabolism - Colossoma macropomum (tambaqui)
KEGG pathway cmao00240
Organism: Colossoma macropomum (tambaqui) (Eukaryotes > Animals > Fishes > Characiformes)
Genes are placed on KEGG's reference pathway by orthology. The organism may not use every step.
Class: Metabolism > Nucleotide metabolism

## Pyrimidine degradation, uracil => beta-alanine, thymine => 3-aminoisobutanoate (module M00046, complete in this genome)
(1) Uracil <=> 5,6-Dihydrouracil. 5,6-Dihydrouracil + NADP+ <=> Uracil + NADPH + H+ (R00978, EC 1.3.1.2). Catalysed by dihydropyrimidine dehydrogenase (NADP+): dpyda.1 (118818422).
(2) 5,6-Dihydrouracil <=> 3-Ureidopropionate. 5,6-Dihydrouracil + H2O <=> 3-Ureidopropionate (R02269, EC 3.5.2.2). Catalysed by dihydropyrimidinase: dpys (118798976).
(3) 3-Ureidopropionate => beta-Alanine. 3-Ureidopropionate + H2O <=> beta-Alanine + CO2 + Ammonia (R00905, EC 3.5.1.6). Catalysed by beta-ureidopropionase: upb1 (118802303).
(4) New starting compound: Thymine <=> (R)-5,6-Dihydrothymine. (R)-5,6-Dihydrothymine + NADP+ <=> Thymine + NADPH + H+ (R01415, EC 1.3.1.2). Catalysed by dihydropyrimidine dehydrogenase (NADP+): dpyda.1.
(5) (R)-5,6-Dihydrothymine <=> (R)-3-Ureidoisobutyrate. (R)-5,6-Dihydrothymine + H2O <=> (R)-3-Ureidoisobutyrate (R03055, EC 3.5.2.2). Catalysed by dihydropyrimidinase: dpys.
(6) (R)-3-Ureidoisobutyrate => (R)-3-Amino-2-methylpropanoate. (R)-3-Ureidoisobutyrate + H2O <=> (R)-3-Amino-2-methylpropanoate + CO2 + Ammonia (R04666, EC 3.5.1.6). Catalysed by beta-ureidopropionase: upb1.

## Pyrimidine deoxyribonucleotide biosynthesis, UDP => dTTP (module M00938, complete in this genome)
(1) UDP => dUDP. dUDP + Thioredoxin disulfide + H2O <=> Thioredoxin + UDP (R02018, EC 1.17.4.1). Catalysed by ribonucleoside-diphosphate reductase subunit M1: rrm1 (118820338); ribonucleoside-diphosphate reductase subunit M2: rrm2b (118805477), 118815638.
(2) dUDP <=> dUTP. ATP + dUDP <=> ADP + dUTP (R02331, EC 2.7.4.6). Catalysed by nucleoside-diphosphate kinase: nme7 (118808009), nme2a (118808826), nme3 (118821005), nme4 (118821223), 118805198, nme6 (118815518); adenylate/nucleoside-diphosphate kinase: ak9 (118816068).
(3) dUTP => dUMP. dUTP + H2O <=> dUMP + Diphosphate (R02100, EC 3.6.1.23). Catalysed by dUTP diphosphatase: dut (118803999).
(4) dUMP => dTMP. dUMP + 5,10-Methylenetetrahydrofolate <=> Dihydrofolate + dTMP (R02101, EC 2.1.1.45). Catalysed by thymidylate synthase: tyms (118825810).
(5) dTMP => dTDP. ATP + dTMP <=> ADP + dTDP (R02094, EC 2.7.4.9). Catalysed by dTMP kinase: dtymk (118808051).
(6) dTDP <=> dTTP. ATP + dTDP <=> ADP + dTTP (R02093, EC 2.7.4.6). Catalysed by nucleoside-diphosphate kinase: nme7, nme2a, nme3, nme4, 118805198, nme6; adenylate/nucleoside-diphosphate kinase: ak9.

## Pyrimidine ribonucleotide biosynthesis, UMP => UDP/UTP,CDP/CTP (module M00052, complete in this genome)
(1) UMP <=> UDP. ATP + UMP <=> ADP + UDP (R00158, EC 2.7.4.14). Catalysed by UMP-CMP kinase: cmpk1 (118826172); UMP-CMP kinase 2, mitochondrial: cmpk2 (118823847).
(2) UDP <=> UTP. ATP + UDP <=> ADP + UTP (R00156, EC 2.7.4.6). Catalysed by nucleoside-diphosphate kinase: nme7, nme2a, nme3, nme4, 118805198, nme6; adenylate/nucleoside-diphosphate kinase: ak9.
(3) UTP => CTP. ATP + UTP + Ammonia <=> ADP + Orthophosphate + CTP (R00571, EC 6.3.4.2). Catalysed by CTP synthase: ctps1b (118819226), ctps1a (118802109). Alternatively: ATP + UTP + L-Glutamine + H2O <=> ADP + Orthophosphate + CTP + L-Glutamate (R00573, EC 6.3.4.2). Catalysed by CTP synthase: ctps1b, ctps1a.
(4) CTP <=> CDP. ATP + CDP <=> ADP + CTP (R00570, EC 2.7.4.6). Catalysed by nucleoside-diphosphate kinase: nme7, nme2a, nme3, nme4, 118805198, nme6; adenylate/nucleoside-diphosphate kinase: ak9.

## Deoxyribonucleotide biosynthesis, ADP/GDP/CDP/UDP => dATP/dGTP/dCTP/dUTP (module M00053, complete in this genome)
(1) ADP => dADP. dADP + Thioredoxin disulfide + H2O <=> Thioredoxin + ADP (R02017, EC 1.17.4.1). Catalysed by ribonucleoside-diphosphate reductase subunit M1: rrm1; ribonucleoside-diphosphate reductase subunit M2: rrm2b, 118815638.
(2) dADP => dATP. ATP + dADP <=> ADP + dATP (R01137, EC 2.7.4.6). Catalysed by nucleoside-diphosphate kinase: nme7, nme2a, nme3, nme4, 118805198, nme6; adenylate/nucleoside-diphosphate kinase: ak9.
(3) New starting compound: GDP => dGDP. dGDP + Thioredoxin disulfide + H2O <=> GDP + Thioredoxin (R02019, EC 1.17.4.1). Catalysed by ribonucleoside-diphosphate reductase subunit M1: rrm1; ribonucleoside-diphosphate reductase subunit M2: rrm2b, 118815638.
(4) dGDP => dGTP. ATP + dGDP <=> ADP + dGTP (R01857, EC 2.7.4.6). Catalysed by nucleoside-diphosphate kinase: nme7, nme2a, nme3, nme4, 118805198, nme6; adenylate/nucleoside-diphosphate kinase: ak9.
(5) New starting compound: CDP => dCDP. dCDP + Thioredoxin disulfide + H2O <=> Thioredoxin + CDP (R02024, EC 1.17.4.1). Catalysed by ribonucleoside-diphosphate reductase subunit M1: rrm1; ribonucleoside-diphosphate reductase subunit M2: rrm2b, 118815638.
(6) dCDP <=> dCTP. ATP + dCDP <=> ADP + dCTP (R02326, EC 2.7.4.6). Catalysed by nucleoside-diphosphate kinase: nme7, nme2a, nme3, nme4, 118805198, nme6; adenylate/nucleoside-diphosphate kinase: ak9.
(7) New starting compound: UDP => dUDP. Reaction R02018 (rrm1, rrm2b, 118815638), as in step 1 of module M00938.
(8) dUDP <=> dUTP. Reaction R02331 (nme7, nme2a, nme3, nme4, 118805198, nme6, ak9), as in step 2 of module M00938.

## De novo pyrimidine biosynthesis, glutamine (+ PRPP) => UMP (module M00051, partly present)
(1) L-Glutamine => Carbamoyl phosphate. 2 ATP + L-Glutamine + HCO3- + H2O <=> 2 ADP + Orthophosphate + L-Glutamate + Carbamoyl phosphate (R00575, EC 6.3.5.5). Catalysed by carbamoyl-phosphate synthase / aspartate carbamoyltransferase / dihydroorotase: cad (118815206).
(2) Carbamoyl phosphate => N-Carbamoyl-L-aspartate. Carbamoyl phosphate + L-Aspartate <=> Orthophosphate + N-Carbamoyl-L-aspartate (R01397, EC 2.1.3.2). Catalysed by carbamoyl-phosphate synthase / aspartate carbamoyltransferase / dihydroorotase: cad.
(3) N-Carbamoyl-L-aspartate <=> (S)-Dihydroorotate. (S)-Dihydroorotate + H2O <=> N-Carbamoyl-L-aspartate (R01993, EC 3.5.2.3). Catalysed by carbamoyl-phosphate synthase / aspartate carbamoyltransferase / dihydroorotase: cad.
(4) (S)-Dihydroorotate <=> Orotate. (S)-Dihydroorotate + Quinone <=> Orotate + Hydroquinone (R01868, EC 1.3.5.2). Catalysed by dihydroorotate dehydrogenase: dhodh (118818998).
(5) Orotate + 5-Phospho-alpha-D-ribose 1-diphosphate <=> Orotidine 5'-phosphate. Orotidine 5'-phosphate + Diphosphate <=> Orotate + 5-Phospho-alpha-D-ribose 1-diphosphate (R01870, EC 2.4.2.10). Catalysed by uridine monophosphate synthetase: umps (118812156).
(6) Orotidine 5'-phosphate => UMP. Orotidine 5'-phosphate <=> UMP + CO2 (R00965, EC 4.1.1.23). Catalysed by uridine monophosphate synthetase: umps.

## Further reactions
* UMP => Uridine. UMP + H2O <=> Uridine + Orthophosphate (R00963, EC 3.1.3.5). Catalysed by 5'-nucleotidase: nt5c1bb (118815956), 118810470, nt5c1ab (118823158), 118811574, nt5c2l1 (118824444), nt5c2b (118801962), nt5c1aa (118805485), 118809773; 5'-nucleotidase: nt5e (118815933).
* Uridine => UMP. ATP + Uridine <=> ADP + UMP (R00964, EC 2.7.1.48). Catalysed by uridine kinase: uckl1b (118822966), uckl1a (118813153), uck2a (118813737), uck1 (118820430), uck2b (118826675), si:ch211-243j20.2 (118815210).
* Uracil <=> Pseudouridine 5'-phosphate. Uracil + D-Ribose 5-phosphate <=> Pseudouridine 5'-phosphate + H2O (R01055, EC 4.2.1.70). Catalysed by pseudouridylate synthase / pseudouridine kinase: zgc:136858 (118806779).
* Uridine => UMP. UTP + Uridine <=> UDP + UMP (R00967). Catalysed by uridine kinase: uckl1b, uckl1a, uck2a, uck1, uck2b, si:ch211-243j20.2.
* Uridine => UMP. GTP + Uridine <=> GDP + UMP (R00968, EC 2.7.1.48). Catalysed by uridine kinase: uckl1b, uckl1a, uck2a, uck1, uck2b, si:ch211-243j20.2.
* Uridine => UMP. ITP + Uridine <=> IDP + UMP (R00970). Catalysed by uridine kinase: uckl1b, uckl1a, uck2a, uck1, uck2b, si:ch211-243j20.2.
* Uridine <=> Uracil. Uridine + Orthophosphate <=> Uracil + alpha-D-Ribose 1-phosphate (R01876, EC 2.4.2.3). Catalysed by uridine phosphorylase: upp1 (118825656), upp2 (118807959).
* Uridine => UMP. dGTP + Uridine <=> dGDP + UMP (R01880). Catalysed by uridine kinase: uckl1b, uckl1a, uck2a, uck1, uck2b, si:ch211-243j20.2.
* Uridine => UMP. dTTP + Uridine <=> dTDP + UMP (R02097). Catalysed by uridine kinase: uckl1b, uckl1a, uck2a, uck1, uck2b, si:ch211-243j20.2.
* Uridine => UMP. dCTP + Uridine <=> dCDP + UMP (R02327). Catalysed by uridine kinase: uckl1b, uckl1a, uck2a, uck1, uck2b, si:ch211-243j20.2.
* Uridine => UMP. dUTP + Uridine <=> dUDP + UMP (R02332). Catalysed by uridine kinase: uckl1b, uckl1a, uck2a, uck1, uck2b, si:ch211-243j20.2.
* UDP => UMP. UDP + H2O <=> UMP + Orthophosphate (R00155, EC 3.6.1.5, 3.6.1.6). Catalysed by apyrase: entpd3 (118813631), entpd8 (118808334), entpd1 (118809392); ectonucleoside triphosphate diphosphohydrolase 5/6: entpd5a (118823389), entpd6 (118823767); soluble calcium-activated nucleotidase 1: cant1b (118818699), cant1a (118821488); ectonucleoside triphosphate diphosphohydrolase 4: entpd4 (118813291).
* dUMP => dUDP. ATP + dUMP <=> ADP + dUDP (R02098, EC 2.7.4.9). Catalysed by dTMP kinase: dtymk.
* dUMP => Deoxyuridine. dUMP + H2O <=> Deoxyuridine + Orthophosphate (R02102, EC 3.1.3.5, 3.1.3.89). Catalysed by 5'-nucleotidase: nt5c1bb, 118810470, nt5c1ab, 118811574, nt5c2l1, nt5c2b, nt5c1aa, 118809773; 5'-deoxynucleotidase: hddc2 (118815771); 5'-nucleotidase: nt5e.
* Deoxyuridine => dUMP. ATP + Deoxyuridine <=> ADP + dUMP (R02099, EC 2.7.1.21). Catalysed by thymidine kinase: tk1 (118818742), tk2 (118801101).
* Deoxyuridine <=> Uracil. Deoxyuridine + Orthophosphate <=> Uracil + 2-Deoxy-D-ribose 1-phosphate (R02484, EC 2.4.2.3, 2.4.2.4). Catalysed by uridine phosphorylase: upp1, upp2; thymidine phosphorylase: 118812542.
* dTMP => Thymidine. dTMP + H2O <=> Thymidine + Orthophosphate (R01569, EC 3.1.3.5, 3.1.3.89). Catalysed by 5'-nucleotidase: nt5c1bb, 118810470, nt5c1ab, 118811574, nt5c2l1, nt5c2b, nt5c1aa, 118809773; 5'-deoxynucleotidase: hddc2; 5'-nucleotidase: nt5e.
* Thymidine => dTMP. ATP + Thymidine <=> ADP + dTMP (R01567, EC 2.7.1.21). Catalysed by thymidine kinase: tk1, tk2.
* Thymidine <=> Thymine + 2-Deoxy-D-ribose 1-phosphate. Thymidine + Orthophosphate <=> Thymine + 2-Deoxy-D-ribose 1-phosphate (R01570, EC 2.4.2.4). Catalysed by thymidine phosphorylase: 118812542.
* dTDP => dTMP. dTDP + H2O <=> dTMP + Orthophosphate (R02092, EC 3.6.1.5). Catalysed by apyrase: entpd3, entpd8, entpd1.
* dTTP => dTDP. dTTP + H2O <=> dTDP + Orthophosphate (R02095, EC 3.6.1.5). Catalysed by apyrase: entpd3, entpd8, entpd1.
* dTTP => dTMP. dTTP + H2O <=> dTMP + Diphosphate (R11323, EC 3.6.1.9, 3.6.1.-). Catalysed by ectonucleotide pyrophosphatase/phosphodiesterase family member 1/3: 118812122, enpp1 (118800939); putative bifunctional nucleoside triphosphate pyrophosphatase / methyltransferase: asmtl (118819531).
* UTP => UDP. UTP + H2O <=> UDP + Orthophosphate (R00159, EC 3.6.1.5). Catalysed by apyrase: entpd3, entpd8, entpd1.
* UTP => UMP. UTP + H2O <=> UMP + Diphosphate (R00662, EC 3.6.1.9, 3.6.1.-). Catalysed by ectonucleotide pyrophosphatase/phosphodiesterase family member 1/3: 118812122, enpp1; putative bifunctional nucleoside triphosphate pyrophosphatase / methyltransferase: asmtl.
* CTP => CMP. CTP + H2O <=> CMP + Diphosphate (R00515, EC 3.6.1.9, 3.6.1.-). Catalysed by ectonucleotide pyrophosphatase/phosphodiesterase family member 1/3: 118812122, enpp1; putative bifunctional nucleoside triphosphate pyrophosphatase / methyltransferase: asmtl.
* Cytidine => CMP. ATP + Cytidine <=> ADP + CMP (R00513, EC 2.7.1.48). Catalysed by uridine kinase: uckl1b, uckl1a, uck2a, uck1, uck2b, si:ch211-243j20.2.
* CMP => Cytidine. CMP + H2O <=> Cytidine + Orthophosphate (R00511, EC 3.1.3.5, 3.1.3.91). Catalysed by 5'-nucleotidase: nt5c1bb, 118810470, nt5c1ab, 118811574, nt5c2l1, nt5c2b, nt5c1aa, 118809773; 5'-nucleotidase: nt5e; 7-methylguanosine nucleotidase: 118800279, nt5c3a (118796737), 118809629.
* Cytidine => CMP. UTP + Cytidine <=> UDP + CMP (R00516). Catalysed by uridine kinase: uckl1b, uckl1a, uck2a, uck1, uck2b, si:ch211-243j20.2.
* CMP <=> CDP. ATP + CMP <=> ADP + CDP (R00512, EC 2.7.4.14). Catalysed by UMP-CMP kinase: cmpk1; UMP-CMP kinase 2, mitochondrial: cmpk2.
* CDP => CMP. CDP + H2O <=> CMP + Orthophosphate (R00514, EC 3.6.1.5). Catalysed by apyrase: entpd3, entpd8, entpd1.
* dCTP => dCMP. dCTP + H2O <=> dCMP + Diphosphate (R01668, EC 3.6.1.12). Catalysed by dCTP diphosphatase: dctpp1 (118817119).
* dCMP => dUMP. dCMP + H2O <=> dUMP + Ammonia (R01663, EC 3.5.4.12). Catalysed by dCMP deaminase: dctd (118810810).
* dCMP => Deoxycytidine. dCMP + H2O <=> Deoxycytidine + Orthophosphate (R01664, EC 3.1.3.5, 3.1.3.89). Catalysed by 5'-nucleotidase: nt5c1bb, 118810470, nt5c1ab, 118811574, nt5c2l1, nt5c2b, nt5c1aa, 118809773; 5'-deoxynucleotidase: hddc2; 5'-nucleotidase: nt5e.
* Deoxycytidine => dCMP. ATP + Deoxycytidine <=> ADP + dCMP (R01666, EC 2.7.1.74). Catalysed by deoxycitidine/deoxyadenosine/deoxyguanosine kinase: zgc:110540 (118820086), dck (118820462).
* dCMP <=> dCDP. ATP + dCMP <=> ADP + dCDP (R01665, EC 2.7.4.14). Catalysed by UMP-CMP kinase: cmpk1; UMP-CMP kinase 2, mitochondrial: cmpk2.
* 2'-Deoxy-5-hydroxymethylcytidine-5'-diphosphate => 2'-Deoxy-5-hydroxymethylcytidine-5'-triphosphate. 2'-Deoxy-5-hydroxymethylcytidine-5'-diphosphate + ATP <=> 2'-Deoxy-5-hydroxymethylcytidine-5'-triphosphate + ADP (R00139, EC 2.7.4.6). Catalysed by nucleoside-diphosphate kinase: nme7, nme2a, nme3, nme4, 118805198, nme6.
* Deoxycytidine => Deoxyuridine. Deoxycytidine + H2O <=> Deoxyuridine + Ammonia (R02485, EC 3.5.4.5). Catalysed by cytidine deaminase: cdaa (118822547), cdab (118799897), zgc:103586 (118825836).
* Cytidine => CMP. GTP + Cytidine <=> GDP + CMP (R00517, EC 2.7.1.48). Catalysed by uridine kinase: uckl1b, uckl1a, uck2a, uck1, uck2b, si:ch211-243j20.2.
* Cytidine => CMP. dATP + Cytidine <=> dADP + CMP (R01548). Catalysed by uridine kinase: uckl1b, uckl1a, uck2a, uck1, uck2b, si:ch211-243j20.2.
* Cytidine => Uridine. Cytidine + H2O <=> Uridine + Ammonia (R01878, EC 3.5.4.5). Catalysed by cytidine deaminase: cdaa, cdab, zgc:103586.
* Cytidine => CMP. dGTP + Cytidine <=> dGDP + CMP (R02091). Catalysed by uridine kinase: uckl1b, uckl1a, uck2a, uck1, uck2b, si:ch211-243j20.2.
* Cytidine => CMP. dCTP + Cytidine <=> dCDP + CMP (R02371). Catalysed by uridine kinase: uckl1b, uckl1a, uck2a, uck1, uck2b, si:ch211-243j20.2.
* Cytidine => CMP. dUTP + Cytidine <=> dUDP + CMP (R02372). Catalysed by uridine kinase: uckl1b, uckl1a, uck2a, uck1, uck2b, si:ch211-243j20.2.
* CTP => CDP. CTP + H2O <=> CDP + Orthophosphate (R00569, EC 3.6.1.5). Catalysed by apyrase: entpd3, entpd8, entpd1.
* P1,P4-Bis(5'-uridyl) tetraphosphate => UTP. P1,P4-Bis(5'-uridyl) tetraphosphate + H2O <=> UTP + UMP (R00969, EC 3.6.1.17). Catalysed by bis(5'-nucleosidyl)-tetraphosphatase: nudt2 (118819711).
* Pseudouridine => Pseudouridine 5'-phosphate. ATP + Pseudouridine <=> ADP + Pseudouridine 5'-phosphate (R03315, EC 2.7.1.83). Catalysed by pseudouridylate synthase / pseudouridine kinase: zgc:136858.

## Compounds on the reference map, across all species
UDP; DNA; RNA; CMP; CTP; L-Glutamine; UTP; Urea; beta-Alanine; UMP; Uracil; CDP; 5-Phospho-alpha-D-ribose 1-diphosphate; Carbamoyl phosphate; Thymine; Thymidine; 3-Oxopropanoate; dCMP; Orotate; Uridine; (S)-Dihydroorotate; dTDP; dTMP; dUMP; Cytosine; Malonate; 5,6-Dihydrouracil; N-Carbamoyl-L-aspartate; dCTP; dTTP; dUTP; Cytidine; Deoxyuridine; 2-Deoxy-D-ribose 1-phosphate; dCDP; Barbiturate; Deoxycytidine; 3',5'-Cyclic CMP; 3-Hydroxypropanoate; Orotidine 5'-phosphate; Pseudouridine 5'-phosphate; (R)-3-Amino-2-methylpropanoate; dUDP; 3'-UMP; Carbamate; Pseudouridine; Methylmalonate; 2',3'-Cyclic CMP; 2',3'-Cyclic UMP; 5-Methylcytosine; 3-Ureidopropionate; 5-Hydroxymethyldeoxycytidylate; 5-Methylbarbiturate; 3'-CMP; P1,P4-Bis(5'-uridyl) tetraphosphate; 2'-Deoxy-5-hydroxymethylcytidine-5'-diphosphate; 2'-Deoxy-5-hydroxymethylcytidine-5'-triphosphate; 3-Oxo-3-ureidopropanoate; (Z)-3-Ureidoacrylate peracid; (Z)-3-Peroxyaminoacrylate; Aminoacrylate; Ureidoacrylate; 3-Oxo-3-ureidoisobutyrate; (R)-5,6-Dihydrothymine; (R)-3-Ureidoisobutyrate; 3',5'-Cyclic UMP

## Modules complete in this genome
* Pyrimidine degradation, uracil => beta-alanine, thymine => 3-aminoisobutanoate (M00046)
* Pyrimidine ribonucleotide biosynthesis, UMP => UDP/UTP,CDP/CTP (M00052)
* Deoxyribonucleotide biosynthesis, ADP/GDP/CDP/UDP => dATP/dGTP/dCTP/dUTP (M00053)
* Pyrimidine deoxyribonucleotide biosynthesis, UDP => dTTP (M00938)

## Related pathways
* Pentose phosphate pathway; Arginine biosynthesis; Alanine, aspartate and glutamate metabolism; Valine, leucine and isoleucine degradation; beta-Alanine metabolism
